Urea degradation in Rhodopseudomonas pseudopalustris

Class: Nitrogen metabolism. Proteins placed by automatic annotation (unreviewed entries).

Sub-pathway: CO(2) and NH(3) from urea (urease route)
Step 1 of 1: urease (EC 3.5.1.5). Genes: ureC (SAMN05444123_103286, A0A1H8QMZ5), ureB (SAMN05444123_103289, A0A1H8QPG2), ureA (SAMN05444123_103290, A0A1H8QPJ3)
  urea + 2 H2O + H(+) = hydrogencarbonate + 2 NH4(+) [RHEA:20557]
